Pathway: MAPK signaling pathway - fly - Acinonyx jubatus (cheetah)
KEGG pathway aju04013
Organism: Acinonyx jubatus (cheetah) (Eukaryotes > Animals > Mammals > Carnivora)
Derived from the reference map by orthology, which does not show that the pathway is active here.
Class: Environmental Information Processing > Signal transduction

Interactions and regulation (reference wiring, genes placed by orthology)
  EGFR activates SHC1.
  SHC1 activates SOS1/SOS2.
  SOS1/SOS2 activates KRAS.
  KRAS activates BRAF.
  BRAF binds YWHAB group (YWHAB, YWHAZ, YWHAQ, 106973494 [YWHAB_Q_Z], 106989479 [YWHAB_Q_Z]).
  BRAF phosphorylates MAP2K1.
  MAP2K1 phosphorylates MAPK3/MAPK1.
  MAPK3/MAPK1 inhibits CIC, TLE4 group (TLE4, TLE3, TLE2, TLE6, TLE1, TLE7) and ETV6/ETV7 by phosphorylation.
  MAPK3/MAPK1 phosphorylates ETS1.
  ETS1 induces expression of PROX1.
  TLE4 group represses expression of NR2E1.
  CIC represses expression of NR2E1.
  ETV6/ETV7 represses expression of PROX1.
  RASA1 inhibits KRAS.
  ROS1 activates GRB2 and PTPN11/106988776 [PTPN11].
  GRB2 activates SOS1/SOS2.
  PTPN11/106988776 [PTPN11] activates GRB2.
  SPRY2 inhibits GRB2.
  SPRY2 activates RASA3.
  RASA3 inhibits KRAS.
  PPP2CB/PPP2CA dephosphorylates KSR2 and BRAF.
  KSR2 binds YWHAB group.
  CNKSR2 activates BRAF.
  IPO7 activates MAPK3/MAPK1.
  XPO1 inhibits ETV6/ETV7.
  SIAH1/106982593 [SIAH1] binds TBL1X/TBL1XR1.
  SIAH1/106982593 [SIAH1] activates UBE2D2/UBE2D1/UBE2D3.
  FRK phosphorylates DOK2.
  SRC phosphorylates DOK2.
  TEC phosphorylates DOK2.
  RREB1 inhibits JUN.
  JUN induces expression of BMP4, PFN1 group (PFN1, PFN2, PFN3, PFN4, 106983161 [PFN]) and DUSP10.
  DUSP10 inhibits MAPK9/MAPK10/MAPK8 by dephosphorylation.
  MAPK9/MAPK10/MAPK8 phosphorylates JUN.
  MAPK9/MAPK10/MAPK8 inhibits ETV6/ETV7 by phosphorylation.
  ETV6/ETV7 represses expression of BMP4, PFN1 group and DUSP10.
  RAC1 activates TNIK and MAP3K9.
  TNIK phosphorylates MAP3K9 and MAP3K7.
  TNIK binds TRAF6.
  TRAF6 binds MAP3K7.
  MAP3K7 phosphorylates MAP2K7 and MAP2K4.
  MAP2K4 phosphorylates MAPK9/MAPK10/MAPK8.
  MAP2K7 phosphorylates MAPK9/MAPK10/MAPK8.
  MAP3K9 phosphorylates MAP2K7.
  PPM1B inhibits MAP3K9 and MAP3K7 by dephosphorylation.
  CYLD activates TRAF6.
  TAB2 binds TRAF6 and MAP3K7.
  MAP3K4 phosphorylates MAP2K3.
  MAP2K3 phosphorylates MAPK14 group (MAPK14, MAPK13, MAPK12, MAPK11).
  MAPK14 group phosphorylates ATF2 and MEF2A.
  MAPK14 group indirectly induces expression of TBX2.
  ATF2 induces expression of DUOX1/DUOX2.
  MEF2A induces expression of SOD2.
  MAP3K5 phosphorylates MAP2K3.
  MAP3K7 phosphorylates MAP2K3.
  MAP3K9 phosphorylates MAP2K3.
  BMP4 activates BMPR1B.
  BMPR1B acts indirectly on MAPK14 group.

Genes
  ETS1 (106984369): C-ets-1 [K02678]
  SOS1 (106978987): son of sevenless [K03099]
  SOS2 (106989073): son of sevenless [K03099]
  TRAF6 (106976941): TNF receptor-associated factor 6 [K03175; EC 2.3.2.27]
  ETV6 (106965703): transcription factor ETV6 isoform X1 [K03211]
  ETV7 (106972804): transcription factor ETV7 isoform X3 [K03211]
  RASA1 (106978599): Ras GTPase-activating protein 1 [K04352]
  EGFR (106976977): epidermal growth factor receptor isoform X1 [K04361; EC 2.7.10.1]
  GRB2 (106987795): growth factor receptor-bound protein 2 isoform X1 [K04364]
  BRAF (106970441): serine/threonine-protein kinase B-raf isoform X1 [K04365; EC 2.7.11.1]
  MAP2K1 (106980282): dual specificity mitogen-activated protein kinase kinase 1 isoform X2 [K04368; EC 2.7.12.2]
  MAPK3 (106969232): mitogen-activated protein kinase 3 isoform X2 [K04371; EC 2.7.11.24]
  MAPK1 (106990008): mitogen-activated protein kinase 1 [K04371; EC 2.7.11.24]
  PPP2CB (106966583): serine/threonine-protein phosphatase 2A catalytic subunit beta isoform isoform X1 [K04382; EC 3.1.3.16]
  PPP2CA (106984892): serine/threonine-protein phosphatase 2A catalytic subunit alpha isoform isoform X1 [K04382; EC 3.1.3.16]
  RAC1 (106982604): ras-related C3 botulinum toxin substrate 1 isoform X2 [K04392]
  TAB2 (106987183): TAK1-binding protein 2 [K04404]
  MAP3K9 (106974370): mitogen-activated protein kinase kinase kinase 9 isoform X1 [K04417; EC 2.7.11.25]
  MAP3K5 (106983673): mitogen-activated protein kinase kinase kinase 5 isoform X1 [K04426; EC 2.7.11.25]
  MAP3K7 (106983077): mitogen-activated protein kinase kinase kinase 7 isoform X1 [K04427; EC 2.7.11.25]
  MAP3K4 (106985032): mitogen-activated protein kinase kinase kinase 4 isoform X1 [K04428; EC 2.7.11.25]
  MAP2K4 (106986552): dual specificity mitogen-activated protein kinase kinase 4 isoform X1 [K04430; EC 2.7.12.2]
  MAP2K7 (106970785): dual specificity mitogen-activated protein kinase kinase 7 isoform X1 [K04431; EC 2.7.12.2]
  MAP2K3 (106981449): dual specificity mitogen-activated protein kinase kinase 3 [K04432; EC 2.7.12.2]
  MAPK9 (106969894): mitogen-activated protein kinase 9 isoform X1 [K04440; EC 2.7.11.24]
  MAPK10 (106970668): mitogen-activated protein kinase 10 isoform X3 [K04440; EC 2.7.11.24]
  MAPK8 (106989581): mitogen-activated protein kinase 8 isoform X1 [K04440; EC 2.7.11.24]
  MAPK14 (106972759): mitogen-activated protein kinase 14 isoform X1 [K04441; EC 2.7.11.24]
  MAPK13 (106972806): mitogen-activated protein kinase 13 isoform X1 [K04441; EC 2.7.11.24]
  MAPK12 (106987636): mitogen-activated protein kinase 12 isoform X1 [K04441; EC 2.7.11.24]
  MAPK11 (106987637): mitogen-activated protein kinase 11 isoform X1 [K04441; EC 2.7.11.24]
  JUN (106974986): transcription factor AP-1 [K04448]
  ATF2 (106988085): cyclic AMP-dependent transcription factor ATF-2 isoform X1 [K04450]
  PPM1B (106984846): protein phosphatase 1B isoform X1 [K04461; EC 3.1.3.16]
  TLE4 (106975320): groucho [K04497]
  TLE3 (106980777): groucho [K04497]
  TLE2 (106982141): groucho [K04497]
  TLE6 (106982142): groucho [K04497]
  TLE1 (106984182): groucho [K04497]
  TLE7 (106989905): groucho [K04497]
  106982593: E3 ubiquitin-protein ligase SIAH1-like [K04506; EC 2.3.2.27]
  SIAH1 (106985846): E3 ubiquitin-protein ligase SIAH1 isoform X1 [K04506; EC 2.3.2.27]
  TBL1X (106969400): transducin (beta)-like 1 [K04508]
  TBL1XR1 (106973874): transducin (beta)-like 1 [K04508]
  SOD2 (106965977): superoxide dismutase [Mn], mitochondrial [K04564; EC 1.15.1.1]
  BMP4 (106983046): bone morphogenetic protein 4 [K04662]
  ROS1 (106968331): proto-oncogene tyrosine-protein kinase ROS isoform X1 [K05088; EC 2.7.10.1]
  SRC (106974507): proto-oncogene tyrosine-protein kinase Src isoform X1 [K05704; EC 2.7.10.2]
  PFN1 (106972488): profilin-1 [K05759]
  PFN2 (106975168): profilin-2 isoform X1 [K05759]
  PFN3 (106975371): profilin-3 [K05759]
  106983161: profilin-1-like [K05759]
  PFN4 (106986692): profilin-4 [K05759]
  SHC1 (106988382): SHC-transforming protein 1 isoform X1 [K06279]
  UBE2D2 (106967820): ubiquitin-conjugating enzyme E2 D2 isoform X1 [K06689; EC 2.3.2.23]
  UBE2D1 (106973134): ubiquitin-conjugating enzyme E2 D1 isoform X1 [K06689; EC 2.3.2.23]
  UBE2D3 (106984705): ubiquitin-conjugating enzyme E2 D3 isoform X1 [K06689; EC 2.3.2.23]
  PTPN11 (106982085): tyrosine-protein phosphatase non-receptor type 11 isoform X1 [K07293; EC 3.1.3.48]
  106988776: tyrosine-protein phosphatase non-receptor type 11-like isoform X1 [K07293; EC 3.1.3.48]
  TEC (106975039): tyrosine-protein kinase Tec [K07364; EC 2.7.10.2]
  KRAS (106968778): GTPase KRas isoform X1 [K07827]
  NR2E1 (106989102): nuclear receptor subfamily 2 group E member 1 [K08545]
  CYLD (106977674): ubiquitin carboxyl-terminal hydrolase CYLD isoform X1 [K08601; EC 3.4.19.12]
  TNIK (106990051): TRAF2 and NCK-interacting protein kinase isoform X1 [K08840; EC 2.7.11.1]
  FRK (106984635): tyrosine-protein kinase FRK isoform X1 [K08892; EC 2.7.10.2]
  MEF2A (106972097): myocyte-specific enhancer factor 2A isoform X1 [K09260]
  TBX2 (106972697): T-box protein 2 [K10176]
  RASA3 (106986714): Ras GTPase-activating protein 3 [K12380]
  DUOX1 (106986276): dual oxidase 1 [K13411; EC 1.6.3.1, 1.11.1.-]
  DUOX2 (106986277): dual oxidase 2 [K13411; EC 1.6.3.1, 1.11.1.-]
  BMPR1B (106983784): bone morphogenetic protein receptor type-1B isoform X1 [K13578; EC 2.7.11.30]
  XPO1 (106973470): exportin-1 [K14290]
  YWHAB (106968957): 14-3-3 protein beta/alpha [K16197]
  106973494: LOW QUALITY PROTEIN: 14-3-3 protein zeta/delta-like [K16197]
  YWHAZ (106980045): 14-3-3 protein zeta/delta [K16197]
  YWHAQ (106982949): 14-3-3 protein theta [K16197]
  106989479: 14-3-3 protein theta [K16197]
  SPRY2 (128314469): protein sprouty homolog 2 [K17383]
  CNKSR2 (106982739): connector enhancer of kinase suppressor of Ras 2 [K17536]
  KSR2 (106971709): kinase suppressor of Ras 2 isoform X5 [K18529; EC 2.7.11.1]
  RREB1 (106988549): ras-responsive element-binding protein 1 [K20210]
  PROX1 (106966755): prospero homeobox 1 [K20211]
  DUSP10 (106965583): dual specificity protein phosphatase 10 [K20216; EC 3.1.3.16, 3.1.3.48]
  IPO7 (106979481): importin-7 [K20223]
  CIC (106987691): capicua transcriptional repressor [K20225]
  DOK2 (106981127): docking protein 2 [K20234]
